Organism: Solanum lycopersicum
Source: MapMan bin assignment (PLAZA 5.0)

Genes assigned to this bin (5):
- LOC101255649 (ubiquitin C-terminal hydrolase 12)
- LOC101257631 (ubiquitin C-terminal hydrolase 13-like)
- Solyc06g073820.3
- LOC101248777 (ubiquitin C-terminal hydrolase 12-like)
- LOC101266987 (ubiquitin C-terminal hydrolase 12)

MapMan bin: Protein homeostasis > ubiquitin-proteasome system > ubiquitin-fold protein deconjugation > ubiquitin deconjugation > UBP deubiquitinase activities > deubiquitinase (UBP12-13)
Identifier: 19.2.3.1.1.5
Parent bin: Protein homeostasis > ubiquitin-proteasome system > ubiquitin-fold protein deconjugation > ubiquitin deconjugation > UBP deubiquitinase activities
